EMBL GEMs Lutibaculum baratangense AMV1: Nitrogen metabolism
Organism: Lutibaculum baratangense AMV1
4 reactions and 4 genes.
The model file names no subsystems; reactions are grouped by the subsystem or pathway that their identifiers have in BiGG, VMH, KEGG or MetaCyc, so a group may be only a fragment of its pathway.

- CO2 + 5,10-Methylenetetrahydrofolate + NADH + Ammonium → Glycine + NAD+ + 5,6,7,8-Tetrahydrofolate in the cytosol. GLYCL 2 (EC 2.1.2.10), encoded by WP_023431234.1 or WP_040485343.1.
- CO2 + H2O ⇌ Carbonic acid in the cytosol. Carboxylic acid dissociation, encoded by WP_023433318.1.
- NADH + 2 Nitric oxide + 2 O2 → H+ + NAD+ + 2 Nitrate in the cytosol. Nitric oxide dioxygenase (EC 1.14.12.17), encoded by WP_023430745.1.
- NADPH + 2 Nitric oxide + 2 O2 → H+ + NADP+ + 2 Nitrate in the cytosol. Nitric oxide dioxygenase (EC 1.14.12.17), encoded by WP_023430745.1.